Organism: Zostera marina
Source: MapMan bin assignment (PLAZA 5.0)

D-arabinose-5-phosphate isomerase (3):
Zosma07g03430 Zosma01g32470 Zosma05g22400

Synthase (2):
Zosma05g01720, Zosma07g00390

Synthetase (1):
Zosma06g23880

MapMan bin: Cell wall organisation > pectin > rhamnogalacturonan II > biosynthesis > 2-keto-3-deoxymanno-octulosonic acid (KDO) biosynthesis
Identifier: 21.3.3.1.2
Parent bin: Cell wall organisation > pectin > rhamnogalacturonan II > biosynthesis
Child terms with annotated genes: Cell wall organisation > pectin > rhamnogalacturonan II > biosynthesis > 2-keto-3-deoxymanno-octulosonic acid (KDO) biosynthesis > D-arabinose-5-phosphate isomerase (3); Cell wall organisation > pectin > rhamnogalacturonan II > biosynthesis > 2-keto-3-deoxymanno-octulosonic acid (KDO) biosynthesis > KDO-8-phosphate synthase (2); Cell wall organisation > pectin > rhamnogalacturonan II > biosynthesis > 2-keto-3-deoxymanno-octulosonic acid (KDO) biosynthesis > CMP-KDO synthetase (1)
